Photosynthesis > calvin cycle > ribulose-1,5-bisphosphat carboxylase/oxygenase (RuBisCo) activity > RuBisCo regulation > xylulose-1,5-bisphosphate phosphatase (CbbY)
Zea mays, MapMan bin assignment (MapMan store resource 537)

Identifier: 1.2.1.3.3
Parent bin: Photosynthesis > calvin cycle > ribulose-1,5-bisphosphat carboxylase/oxygenase (RuBisCo) activity > RuBisCo regulation

Genes assigned to this bin (1):
- LOC100193468 (uncharacterized LOC100193468)
